Molybdopterin biosynthesis in Trinickia caryophylli

Class: Cofactor biosynthesis. Proteins placed by automatic annotation (unreviewed entries).

Member: molybdopterin synthase (EC 2.8.1.12). Genes: SAMN06295900_11293 (A0A1X7FYA0)
  2 [molybdopterin-synthase sulfur-carrier protein]-C-terminal-Gly-aminoethanethioate + cyclic pyranopterin phosphate + H2O = molybdopterin + 2 [molybdopterin-synthase sulfur-carrier protein]-C-terminal Gly-Gly + 2 H(+) [RHEA:26333]
Member: molybdopterin adenylyltransferase (EC 2.7.7.75). Genes: SAMN06295900_10413 (A0A1X7DTJ1)
  molybdopterin + ATP + H(+) = adenylyl-molybdopterin + diphosphate [RHEA:31331]
Member: molybdopterin molybdotransferase (EC 2.10.1.1). Genes: SAMN06295900_10446 (A0A1X7DUQ5), SAMN06295900_11174 (A0A1X7FT95), SAMN06295900_11291 (A0A1X7FWX4)
  adenylyl-molybdopterin + molybdate = Mo-molybdopterin + AMP + H(+) [RHEA:35047]
Member: GTP 3',8-cyclase (EC 4.1.99.22). Genes: moaA (SAMN06295900_10448, A0A1X7DV38)
  GTP + AH2 + S-adenosyl-L-methionine = (8S)-3',8-cyclo-7,8-dihydroguanosine 5'-triphosphate + 5'-deoxyadenosine + L-methionine + A + H(+) [RHEA:49576]
Member: cyclic pyranopterin monophosphate synthase (EC 4.6.1.17). Genes: moaC (SAMN06295900_106359, A0A1X7EVG3)
  (8S)-3',8-cyclo-7,8-dihydroguanosine 5'-triphosphate = cyclic pyranopterin phosphate + diphosphate [RHEA:49580]
